PIK3C2B: predicted functional interactions
Reactome functional interaction network. Organism: Homo sapiens.

- PIK3C2B has a predicted functional interaction (classifier score) with CRK (0.90).